L-isoleucine biosynthesis in Streptomyces griseoruber

Class: Amino-acid biosynthesis. Proteins placed by automatic annotation (unreviewed entries).

Sub-pathway: 2-oxobutanoate from pyruvate
Step 1 of 3: (R)-citramalate synthase (EC 2.3.3.21). Genes: AQJ64_27935 (A0A117RA54)
  pyruvate + acetyl-CoA + H2O = (3R)-citramalate + CoA + H(+) [RHEA:19045]

Sub-pathway: L-isoleucine from 2-oxobutanoate
Step 1 of 4: acetolactate synthase (EC 2.2.1.6). Genes: AQJ64_27825 (A0A101SSS9), AQJ64_27820 (A0A101SST2)
  2 pyruvate + H(+) = (2S)-2-acetolactate + CO2 [RHEA:25249]
Step 2 of 4: ketol-acid reductoisomerase (NADP(+)) (EC 1.1.1.86); ketol-acid reductoisomerase [NAD(P)(+)] (EC 1.1.1.383). Genes: ilvC (AQJ64_27830, A0A117RA76)
  (2R)-2,3-dihydroxy-3-methylbutanoate + NADP(+) = (2S)-2-acetolactate + NADPH + H(+) [RHEA:22068]
  (2R,3R)-2,3-dihydroxy-3-methylpentanoate + NADP(+) = (S)-2-ethyl-2-hydroxy-3-oxobutanoate + NADPH + H(+) [RHEA:13493]
Step 3 of 4: dihydroxy-acid dehydratase (EC 4.2.1.9). Genes: ilvD (AQJ64_30415, A0A101SRQ4)
  (2R,3R)-2,3-dihydroxy-3-methylpentanoate = (S)-3-methyl-2-oxopentanoate + H2O [RHEA:27694]
  (2R)-2,3-dihydroxy-3-methylbutanoate = 3-methyl-2-oxobutanoate + H2O [RHEA:24809]
Step 4 of 4: branched-chain-amino-acid transaminase (EC 2.6.1.42). Genes: AQJ64_27905 (A0A124I263)
  L-valine + 2-oxoglutarate = 3-methyl-2-oxobutanoate + L-glutamate [RHEA:24813]
  L-leucine + 2-oxoglutarate = 4-methyl-2-oxopentanoate + L-glutamate [RHEA:18321]
  L-isoleucine + 2-oxoglutarate = (S)-3-methyl-2-oxopentanoate + L-glutamate [RHEA:24801]
